Hydrogen sulfide biosynthesis in Paracoccidioides lutzii

Class: Sulfur metabolism. Proteins placed by automatic annotation (unreviewed entries).

Sub-pathway: sulfite from sulfate
Step 1 of 3: sulfate adenylyltransferase (EC 2.7.7.4); adenylyl-sulfate kinase (EC 2.7.1.25). Genes: MET3 (PAAG_05929, C1H588)
  sulfate + ATP + H(+) = adenosine 5'-phosphosulfate + diphosphate [RHEA:18133]
  adenosine 5'-phosphosulfate + ATP = 3'-phosphoadenylyl sulfate + ADP + H(+) [RHEA:24152]
Step 2 of 3: adenylyl-sulfate kinase (EC 2.7.1.25). Genes: PAAG_03043 (C1GY89)
  adenosine 5'-phosphosulfate + ATP = 3'-phosphoadenylyl sulfate + ADP + H(+) [RHEA:24152]
